IMP biosynthesis via de novo pathway in Syntrophotalea acetylenica

Class: Purine metabolism. Proteins placed by automatic annotation (unreviewed entries).

Sub-pathway: IMP from 5-formamido-1-(5-phospho-D-ribosyl)imidazole-4-carboxamide
Step 1 of 1: IMP cyclohydrolase (EC 3.5.4.10); phosphoribosylaminoimidazolecarboxamide formyltransferase (EC 2.1.2.3). Genes: purH (A7E75_10130, A0A1L3GHB3)
  IMP + H2O = 5-formamido-1-(5-phospho-D-ribosyl)imidazole-4-carboxamide [RHEA:18445]
  (6R)-10-formyltetrahydrofolate + 5-amino-1-(5-phospho-beta-D-ribosyl)imidazole-4-carboxamide = 5-formamido-1-(5-phospho-D-ribosyl)imidazole-4-carboxamide + (6S)-5,6,7,8-tetrahydrofolate [RHEA:22192]

Sub-pathway: N(1)-(5-phospho-D-ribosyl)glycinamide from 5-phospho-alpha-D-ribose 1-diphosphate
Step 1 of 2: amidophosphoribosyltransferase (EC 2.4.2.14). Genes: purF (A7E75_11370, A0A1L3GHZ9)
  5-phospho-beta-D-ribosylamine + L-glutamate + diphosphate = 5-phospho-alpha-D-ribose 1-diphosphate + L-glutamine + H2O [RHEA:14905]
Step 2 of 2: phosphoribosylamine--glycine ligase (EC 6.3.4.13). Genes: purD (A7E75_10135, A0A1L3GHJ1)
  5-phospho-beta-D-ribosylamine + glycine + ATP = N(1)-(5-phospho-beta-D-ribosyl)glycinamide + ADP + phosphate + H(+) [RHEA:17453]

Sub-pathway: N(2)-formyl-N(1)-(5-phospho-D-ribosyl)glycinamide from N(1)-(5-phospho-D-ribosyl)glycinamide (10-formyl THF route)
Step 1 of 1: phosphoribosylglycinamide formyltransferase 1 (EC 2.1.2.2). Genes: purN (A7E75_11175, A0A1L3GHZ0)
  N(1)-(5-phospho-beta-D-ribosyl)glycinamide + (6R)-10-formyltetrahydrofolate = N(2)-formyl-N(1)-(5-phospho-beta-D-ribosyl)glycinamide + (6S)-5,6,7,8-tetrahydrofolate + H(+) [RHEA:15053]

Sub-pathway: N(2)-formyl-N(1)-(5-phospho-D-ribosyl)glycinamide from N(1)-(5-phospho-D-ribosyl)glycinamide (formate route)
Step 1 of 1: phosphoribosylglycinamide formyltransferase 2 (EC 6.3.1.21). Genes: purT (A7E75_01410, A0A1L3GD43)
  N(1)-(5-phospho-beta-D-ribosyl)glycinamide + formate + ATP = N(2)-formyl-N(1)-(5-phospho-beta-D-ribosyl)glycinamide + ADP + phosphate + H(+) [RHEA:24829]

Sub-pathway: 5-amino-1-(5-phospho-D-ribosyl)imidazole from N(2)-formyl-N(1)-(5-phospho-D-ribosyl)glycinamide
Step 1 of 2: phosphoribosylformylglycinamidine synthase (EC 6.3.5.3). Genes: purL (A7E75_11380, A0A1L3GK94)
  N(2)-formyl-N(1)-(5-phospho-beta-D-ribosyl)glycinamide + L-glutamine + ATP + H2O = 2-formamido-N(1)-(5-O-phospho-beta-D-ribosyl)acetamidine + L-glutamate + ADP + phosphate + H(+) [RHEA:17129]
Step 2 of 2: phosphoribosylformylglycinamidine cyclo-ligase (EC 6.3.3.1). Genes: purM (A7E75_11180, A0A1L3GKA2)
  2-formamido-N(1)-(5-O-phospho-beta-D-ribosyl)acetamidine + ATP = 5-amino-1-(5-phospho-beta-D-ribosyl)imidazole + ADP + phosphate + H(+) [RHEA:23032]

Sub-pathway: 5-amino-1-(5-phospho-D-ribosyl)imidazole-4-carboxylate from 5-amino-1-(5-phospho-D-ribosyl)imidazole (N5-CAIR route)
Step 2 of 2: 5-(carboxyamino)imidazole ribonucleotide mutase (EC 5.4.99.18). Genes: purE (A7E75_01505, A0A1L3GD17), purE (A7E75_10140, A0A1L3GHD0)
  5-carboxyamino-1-(5-phospho-D-ribosyl)imidazole + H(+) = 5-amino-1-(5-phospho-D-ribosyl)imidazole-4-carboxylate [RHEA:13193]

Sub-pathway: 5-amino-1-(5-phospho-D-ribosyl)imidazole-4-carboxamide from 5-amino-1-(5-phospho-D-ribosyl)imidazole-4-carboxylate
Step 1 of 2: phosphoribosylaminoimidazolesuccinocarboxamide synthase (EC 6.3.2.6). Genes: purC (A7E75_01420, A0A1L3GDA7)
  5-amino-1-(5-phospho-D-ribosyl)imidazole-4-carboxylate + L-aspartate + ATP = (2S)-2-[5-amino-1-(5-phospho-beta-D-ribosyl)imidazole-4-carboxamido]succinate + ADP + phosphate + 2 H(+) [RHEA:22628]
Step 2 of 2: adenylosuccinate lyase (EC 4.3.2.2). Genes: A7E75_04455 (A0A1L3GEK8)
  N(6)-(1,2-dicarboxyethyl)-AMP = fumarate + AMP [RHEA:16853]
  (2S)-2-[5-amino-1-(5-phospho-beta-D-ribosyl)imidazole-4-carboxamido]succinate = 5-amino-1-(5-phospho-beta-D-ribosyl)imidazole-4-carboxamide + fumarate [RHEA:23920]
